Organism: Oryza sativa Kitaake
Source: MapMan bin assignment (PLAZA 5.0)

Component SRP19 (1):
OsKitaake06g145100

Component SRP72 (1):
OsKitaake01g428700

Component SRP9 (1):
OsKitaake06g104900

Component SRP14 (1):
OsKitaake04g267700

Component SRP54 (2):
OsKitaake01g342600, OsKitaake05g221700

Component SRP68 (1):
OsKitaake08g112500

MapMan bin: Protein translocation > endoplasmic reticulum > co-translational insertion system > SRP (signal recognition particle) complex
Identifier: 23.3.1.1
Parent bin: Protein translocation > endoplasmic reticulum > co-translational insertion system
Child terms with annotated genes: Protein translocation > endoplasmic reticulum > co-translational insertion system > SRP (signal recognition particle) complex > component SRP19 (1); Protein translocation > endoplasmic reticulum > co-translational insertion system > SRP (signal recognition particle) complex > component SRP72 (1); Protein translocation > endoplasmic reticulum > co-translational insertion system > SRP (signal recognition particle) complex > component SRP9 (1); Protein translocation > endoplasmic reticulum > co-translational insertion system > SRP (signal recognition particle) complex > component SRP14 (1); Protein translocation > endoplasmic reticulum > co-translational insertion system > SRP (signal recognition particle) complex > component SRP54 (2); Protein translocation > endoplasmic reticulum > co-translational insertion system > SRP (signal recognition particle) complex > component SRP68 (1)
